Purine nucleoside salvage in Aestuariispira insulae

Class: Purine metabolism. Proteins placed by automatic annotation (unreviewed entries).

Other members. Genes: DFP90_104137 (A0A3D9HN82)
